Organism: Tumebacillus algifaecis. Proteins placed by automatic annotation (unreviewed entries).

Sub-pathway: heme O from protoheme
Step 1 of 1: heme o synthase (EC 2.5.1.141). Genes: cyoE (CIG75_16695, A0A223D4S3)
  heme b + (2E,6E)-farnesyl diphosphate + H2O = Fe(II)-heme o + diphosphate [RHEA:28070]

Pathway: heme O biosynthesis (porphyrin-containing compound metabolism) in Tumebacillus algifaecis.
